Entner-Doudoroff pathway in Segatella copri DSM 18205

Genome GCF_020735445.1 (Bacteroidota); 1 of 1 orthologous groups present.

- Eda, 2-keto-3-deoxy-6-phosphogluconate aldolase (COG0800; EC 4.1.2.14): LK433_RS09675 (WP_006846600.1, 223 aa)
